Tetrahydrofolate biosynthesis in Chryseobacterium defluvii

Class: Cofactor biosynthesis. Proteins placed by automatic annotation (unreviewed entries).

Sub-pathway: 2-amino-4-hydroxy-6-hydroxymethyl-7,8-dihydropteridine diphosphate from 7,8-dihydroneopterin triphosphate
Step 3 of 4: dihydroneopterin aldolase (EC 4.1.2.25). Genes: BCF58_0392 (A0A495SM57), HNP38_001628 (A0A840KAY8)
  7,8-dihydroneopterin = 6-hydroxymethyl-7,8-dihydropterin + glycolaldehyde [RHEA:10540]

Sub-pathway: 7,8-dihydrofolate from 2-amino-4-hydroxy-6-hydroxymethyl-7,8-dihydropteridine diphosphate and 4-aminobenzoate
Step 1 of 2: dihydropteroate synthase (EC 2.5.1.15). Genes: BCF58_1753 (A0A495SBK0), HNP38_000236 (A0A840KAW4)
  (7,8-dihydropterin-6-yl)methyl diphosphate + 4-aminobenzoate = 7,8-dihydropteroate + diphosphate [RHEA:19949]

Sub-pathway: 5,6,7,8-tetrahydrofolate from 7,8-dihydrofolate
Step 1 of 1: dihydrofolate reductase (EC 1.5.1.3). Genes: BCF58_3373 (A0A495S9Q4), HNP38_003456 (A0A840KG11)
  (6S)-5,6,7,8-tetrahydrofolate + NADP(+) = 7,8-dihydrofolate + NADPH + H(+) [RHEA:15009]

Not placed at a step:
Other members. Genes: BCF58_0423 (A0A495SMD3), HNP38_001600 (A0A840KEB1)
